(S)-allantoin degradation in Haloechinothrix alba

Class: Nitrogen metabolism. Proteins placed by automatic annotation (unreviewed entries).

Sub-pathway: (S)-ureidoglycolate from allantoate (aminidohydrolase route)
Step 1 of 1: allantoicase (EC 3.5.3.4). Genes: alc (SAMN06265360_11684, A0A238YR91)
  allantoate + H2O = (S)-ureidoglycolate + urea [RHEA:11016]
